Dimethylallyl diphosphate biosynthesis in Mobilicoccus pelagius NBRC 104925

Class: Isoprenoid biosynthesis. Proteins placed by automatic annotation (unreviewed entries).

Sub-pathway: dimethylallyl diphosphate from (2E)-4-hydroxy-3-methylbutenyl diphosphate
Step 1 of 1: 4-hydroxy-3-methylbut-2-enyl diphosphate reductase (EC 1.17.7.4). Genes: ispH (MOPEL_069_00150, H5URA2)
  isopentenyl diphosphate + 2 oxidized [2Fe-2S]-[ferredoxin] + H2O = (2E)-4-hydroxy-3-methylbut-2-enyl diphosphate + 2 reduced [2Fe-2S]-[ferredoxin] + 2 H(+) [RHEA:24488]
  dimethylallyl diphosphate + 2 oxidized [2Fe-2S]-[ferredoxin] + H2O = (2E)-4-hydroxy-3-methylbut-2-enyl diphosphate + 2 reduced [2Fe-2S]-[ferredoxin] + 2 H(+) [RHEA:24825]

Sub-pathway: dimethylallyl diphosphate from isopentenyl diphosphate
Step 1 of 1: isopentenyl-diphosphate Delta-isomerase (EC 5.3.3.2). Genes: idi (MOPEL_080_00630, H5USS6)
  isopentenyl diphosphate = dimethylallyl diphosphate [RHEA:23284]
